EMBL GEMs Acinetobacter boissieri ANC 4422: Glycolysis / Gluconeogenesis
Organism: Acinetobacter boissieri ANC 4422
17 reactions and 18 genes.
The model file names no subsystems; reactions are grouped by the subsystem or pathway that their identifiers have in BiGG, VMH, KEGG or MetaCyc, so a group may be only a fragment of its pathway.

1. Alcohol dehydrogenase (ethanol, NADP) (ALCD2y), EC 1.1.1.1, 1.1.1.184, 1.1.1.2
   Ethanol + NADP+ ⇌ Acetaldehyde + H+ + NADPH  (cytosol)
   Genes: WP_092747818.1

2. Enolase (ENO), EC 4.2.1.11
   D-Glycerate 2-phosphate ⇌ H2O + Phosphoenolpyruvate  (cytosol)
   Genes: WP_092748935.1

3. Fructose-bisphosphate aldolase (FBA), EC 4.1.2.13
   D-Fructose 1,6-bisphosphate ⇌ Dihydroxyacetone phosphate + Glyceraldehyde 3-phosphate  (cytosol)
   Genes: WP_092746426.1

4. Triose-phosphate isomerase (TPI), EC 5.3.1.1
   Dihydroxyacetone phosphate ⇌ Glyceraldehyde 3-phosphate  (cytosol)
   Genes: WP_092748687.1

5. Glyceraldehyde-3-phosphate dehydrogenase (GAPD), EC 1.2.1.59
   Glyceraldehyde 3-phosphate + NAD+ + Phosphate ⇌ 3-Phospho-D-glyceroyl phosphate + H+ + NADH  (cytosol)
   Genes: WP_092746784.1 or WP_092749613.1

6. Glyceraldehyde-3-phosphate dehydrogenase (NAD(P)+) (phosphorylating) (GAPDi_nadp), EC 1.2.1.59
   3-Phospho-D-glyceroyl phosphate + H+ + NADPH → Glyceraldehyde 3-phosphate + NADP+ + Phosphate  (cytosol)
   Genes: WP_092749613.1

7. Phosphoglycerate kinase (PGK), EC 2.7.2.3
   3-Phospho-D-glycerate + ATP ⇌ 3-Phospho-D-glyceroyl phosphate + ADP  (cytosol)
   Genes: WP_092747021.1 or WP_092748687.1

8. Fructose-bisphosphatase (FBP), EC 3.1.3.11
   D-Fructose 1,6-bisphosphate + H2O → D-Fructose 6-phosphate + Phosphate  (cytosol)
   Genes: WP_092746848.1

9. Glucose-6-phosphate isomerase (PGI), EC 5.3.1.9
   D-Glucose 6-phosphate ⇌ D-Fructose 6-phosphate  (cytosol)
   Genes: WP_092749589.1

10. Glucose-1-phosphatase (G1PP), EC 3.1.3.10
   D-Glucose 1-phosphate + H2O → D-Glucose + Phosphate  (cytosol)
   Genes: WP_092746914.1

11. Glucose-1-phosphatase (G1PPpp), EC 3.1.3.10
   D-Glucose 1-phosphate + H2O → D-Glucose + Phosphate  (periplasm)
   Genes: WP_092746914.1

12. Glucose-6-phosphate phosphatase (G6PP), EC 3.1.3.9
   D-Glucose 6-phosphate + H2O → D-Glucose + Phosphate  (cytosol)
   Genes: WP_092746386.1

13. Pyruvate dehydrogenase (PDH), EC 2.3.1.12
   CoA + NAD+ + Pyruvate → Acetyl-CoA + CO2 + NADH  (cytosol)
   Genes: WP_092746505.1 and WP_092746506.1 and WP_092747922.1

14. PEPCK re (PEPCK_re), EC 4.1.1.32
   GTP + Oxaloacetate → CO2 + GDP + Phosphoenolpyruvate  (cytosol)
   Genes: WP_092748824.1

15. Phosphoglycerate mutase (PGM), EC 5.4.2.12
   D-Glycerate 2-phosphate ⇌ 3-Phospho-D-glycerate  (cytosol)
   Genes: WP_092747114.1 or WP_092748320.1

16. Pyruvate-ferredoxin oxidoreductase (POR_syn), EC 1.2.7.1, 1.2.7.11
   CoA + Pyruvate + 2 Oxidized ferredoxin → Acetyl-CoA + CO2 + H+ + 2 Reduced ferredoxin  (cytosol)

17. Phosphoenolpyruvate synthase (PPS), EC 2.7.9.2
   ATP + H2O + Pyruvate → AMP + 2 H+ + Phosphoenolpyruvate + Phosphate  (cytosol)
   Genes: WP_092748856.1